1-deoxy-D-xylulose 5-phosphate biosynthesis in Massiliimicrobium timonense

Class: Metabolic intermediate biosynthesis. Proteins placed by automatic annotation (unreviewed entries).

Sub-pathway: 1-deoxy-D-xylulose 5-phosphate from D-glyceraldehyde 3-phosphate and pyruvate
Step 1 of 1: 1-deoxy-D-xylulose-5-phosphate synthase (EC 2.2.1.7). Genes: dxs (B5E75_12350, A0A1Y4SR18)
  D-glyceraldehyde 3-phosphate + pyruvate + H(+) = 1-deoxy-D-xylulose 5-phosphate + CO2 [RHEA:12605]
